Nitrogen metabolism in Photobacterium phosphoreum
Subsystem of Photobacterium_phosphoreum_S20_bc16__testmultiplegenomes.RAST.fbamodel (TheMEMOLab/SalmonMicrobialGenomeAtlas_SMGA), a genome-scale metabolic model of Photobacterium phosphoreum. It holds 6 reactions and 9 genes.
The model file names no subsystems; reactions are grouped by the subsystem or pathway that their identifiers have in BiGG, VMH, KEGG or MetaCyc, so a group may be only a fragment of its pathway.

- NADH + H+ + 2 NO => H2O + NAD + Nitrous oxide in the cytosol_0. nitrous oxide NAD plus oxidoreductase (EC 1.7.1.14), encoded by Photobacterium_phosphoreum_S20_bc16__testmultiplegenomes.RAST.CDS.3882.
- 3 NADH + 5 H+ + Nitrite => 2 H2O + 3 NAD + NH3 in the cytosol_0. ammonium-hydroxide:NADP+ oxidoreductase (EC 1.6.6.-, 1.7.1.15, 1.7.1.4), encoded by (Photobacterium_phosphoreum_S20_bc16__testmultiplegenomes.RAST.CDS.3006 or Photobacterium_phosphoreum_S20_bc16__testmultiplegenomes.RAST.CDS.932) and (Photobacterium_phosphoreum_S20_bc16__testmultiplegenomes.RAST.CDS.3005 or Photobacterium_phosphoreum_S20_bc16__testmultiplegenomes.RAST.CDS.931) and Photobacterium_phosphoreum_S20_bc16__testmultiplegenomes.RAST.CDS.935.
- H+ + H2CO3 <=> H2O + CO2 in the cytosol_0. carbonate hydro lyase carbon dioxide forming (EC 4.2.1.1), encoded by Photobacterium_phosphoreum_S20_bc16__testmultiplegenomes.RAST.CDS.2186 or Photobacterium_phosphoreum_S20_bc16__testmultiplegenomes.RAST.CDS.1562.
- 3 NADPH + 5 H+ + Nitrite => 2 H2O + 3 NADP + NH3 in the cytosol_0. Nitrite reductase NADPH (EC 1.7.1.4), encoded by (Photobacterium_phosphoreum_S20_bc16__testmultiplegenomes.RAST.CDS.3005 or Photobacterium_phosphoreum_S20_bc16__testmultiplegenomes.RAST.CDS.931) or (Photobacterium_phosphoreum_S20_bc16__testmultiplegenomes.RAST.CDS.3006 or Photobacterium_phosphoreum_S20_bc16__testmultiplegenomes.RAST.CDS.932).
- 2 H+ + Carbamate => CO2 + NH3 in the cytosol_0. carbamate hydro-lyase (EC 3.5.1.110, 4.2.1.104), encoded by unknown gene.
- H2O + NAD + NH3 <=> NADH + 2 H+ + Hydroxylamine in the cytosol_0. ammonia NAD plus oxidoreductase (EC 1.7.1.10, 1.7.99.1), encoded by Photobacterium_phosphoreum_S20_bc16__testmultiplegenomes.RAST.CDS.4027.

Genes: Photobacterium_phosphoreum_S20_bc16__testmultiplegenomes.RAST.CDS.3882, Photobacterium_phosphoreum_S20_bc16__testmultiplegenomes.RAST.CDS.3006, Photobacterium_phosphoreum_S20_bc16__testmultiplegenomes.RAST.CDS.932, Photobacterium_phosphoreum_S20_bc16__testmultiplegenomes.RAST.CDS.3005, Photobacterium_phosphoreum_S20_bc16__testmultiplegenomes.RAST.CDS.931, Photobacterium_phosphoreum_S20_bc16__testmultiplegenomes.RAST.CDS.935, Photobacterium_phosphoreum_S20_bc16__testmultiplegenomes.RAST.CDS.2186, Photobacterium_phosphoreum_S20_bc16__testmultiplegenomes.RAST.CDS.1562, Photobacterium_phosphoreum_S20_bc16__testmultiplegenomes.RAST.CDS.4027